Vascular smooth muscle contraction - Columba livia (rock pigeon)
KEGG pathway clv04270
Organism: Columba livia (rock pigeon) (Eukaryotes > Animals > Birds > other Neoaves)
Genes are placed on KEGG's reference pathway by orthology. The organism may not use every step.
Class: Organismal Systems > Circulatory system

[Interactions and regulation (reference wiring, genes placed by orthology)]
* Calcium cation activates CALM2 group (CALM2, CALML4, CALM1, 102096677 [CALM]).
* CALM2 group activates MYLK2 group (MYLK2, MYLK4, MYLK3, 102088141 [MYLK]).
* MYLK2 group activates MYL6/MYL9 by phosphorylation.
* AGT activates AGTR1.
* AGTR1 activates GNA11/102093509 [GNAQ].
* GNA11/102093509 [GNAQ] activates PLA2G1B group (PLA2G1B, PLA2G10, PLA2G12A, PLA2G12B, PLA2G4A, PLA2G4F, PLA2G6, 102089315 [PLA2G], 102094603 [PLA2G], 102095909 [PLA2G], 102083415 [PLA2G4], 102083603 [PLA2G4], 102083779 [PLA2G4], 102083959 [PLA2G4], 102084148 [PLA2G4], 102094352 [PLA2G4], 102098523 [PLA2G4]) and PLCB2/PLCB4/PLCB1.
* PLA2G1B group activates Arachidonate.
* PLCB2/PLCB4/PLCB1 activates D-myo-Inositol 1,4,5-trisphosphate and Diacylglycerol.
* D-myo-Inositol 1,4,5-trisphosphate activates ITPR1/ITPR2/ITPR3.
* Diacylglycerol activates PRKCA.
* L-Noradrenaline activates ADRA1A/ADRA1B/ADRA1D.
* ADRA1A/ADRA1B/ADRA1D activates GNA11/102093509 [GNAQ].
* 20-HETE inhibits KCNMA1 group (KCNMA1, KCNMB1, KCNMB4, 102083677 [KCNMB2]).
* EDN1/EDN2/EDN3 activates EDNRA.
* EDNRA activates GNA11/102093509 [GNAQ].
* 102087100 [AVP] activates AVPR1A/AVPR1B.
* AVPR1A/AVPR1B activates GNA11/102093509 [GNAQ].
* 14,15-EET/11,12-EET/8,9-EET activates KCNMA1 group.

[Genes]
* ADRA1A (102094627): alpha-1A adrenergic receptor isoform X1 [K04135]
* ADRA1B (102097753): alpha-1B adrenergic receptor [K04136]
* ADRA1D (102085628): alpha-1D adrenergic receptor [K04137]
* AGT (102090780): angiotensinogen [K09821]
* AGTR1 (102098897): type-1 angiotensin II receptor [K04166]
* EDN1 (102085468): endothelin-1 [K16366]
* EDN2 (102090366): endothelin-2 [K16367]
* EDN3 (110356547): LOW QUALITY PROTEIN: endothelin-3 [K05227]
* EDNRA (102096780): endothelin-1 receptor isoform X1 [K04197]
* 102087100: LOW QUALITY PROTEIN: vasotocin-neurophysin VT-like [K05242]
* AVPR1A (102087324): vasopressin V1a receptor [K04226]
* AVPR1B (102089786): vasopressin V1b receptor [K04227]
* 102093509: guanine nucleotide-binding protein G(q) subunit alpha [K04634]
* GNA11 (102092243): guanine nucleotide-binding protein subunit alpha-11 isoform X1 [K04635]
* PLA2G1B (102084025): phospholipase A2 [K01047; EC 3.1.1.4]
* PLA2G10 (102087346): group 10 secretory phospholipase A2 [K01047; EC 3.1.1.4]
* 102089315: phospholipase A2, membrane associated [K01047; EC 3.1.1.4]
* PLA2G12A (102092621): group XIIA secretory phospholipase A2 [K01047; EC 3.1.1.4]
* 102094603: basic phospholipase A2 Sms-N6 isoform X2 [K01047; EC 3.1.1.4]
* 102095909: group 10 secretory phospholipase A2 [K01047; EC 3.1.1.4]
* PLA2G12B (102096918): group XIIB secretory phospholipase A2-like protein [K01047; EC 3.1.1.4]
* 102083415: cytosolic phospholipase A2 epsilon [K16342; EC 3.1.1.4]
* 102083603: cytosolic phospholipase A2 epsilon [K16342; EC 3.1.1.4]
* 102083779: LOW QUALITY PROTEIN: cytosolic phospholipase A2 epsilon [K16342; EC 3.1.1.4]
* 102083959: cytosolic phospholipase A2 epsilon [K16342; EC 3.1.1.4]
* 102084148: cytosolic phospholipase A2 epsilon [K16342; EC 3.1.1.4]
* PLA2G4A (102089078): cytosolic phospholipase A2 [K16342; EC 3.1.1.4]
* 102094352: cytosolic phospholipase A2 epsilon [K16342; EC 3.1.1.4]
* PLA2G4F (102094527): cytosolic phospholipase A2 zeta isoform X2 [K16342; EC 3.1.1.4]
* 102098523: cytosolic phospholipase A2 beta [K16342; EC 3.1.1.4]
* PLA2G6 (102095923): 85/88 kDa calcium-independent phospholipase A2 isoform X1 [K16343; EC 3.1.1.4]
* KCNMA1 (102089237): calcium-activated potassium channel subunit alpha-1 isoform X6 [K04936]
* KCNMB1 (102086473): calcium-activated potassium channel subunit beta-1 [K04937]
* 102083677: calcium-activated potassium channel subunit beta-2 isoform X5 [K04938]
* KCNMB4 (102098291): LOW QUALITY PROTEIN: calcium-activated potassium channel subunit beta-4 [K04941]
* CACNA1C (102095010): LOW QUALITY PROTEIN: voltage-dependent L-type calcium channel subunit alpha-1C [K04850]
* CACNA1D (102091108): LOW QUALITY PROTEIN: voltage-dependent L-type calcium channel subunit alpha-1D [K04851]
* 102089966: LOW QUALITY PROTEIN: voltage-dependent L-type calcium channel subunit alpha-1D-like [K04853]
* CACNA1S (102092229): voltage-dependent L-type calcium channel subunit alpha-1S isoform X1 [K04857]
* CALM2 (102083913): calmodulin [K02183]
* CALML4 (102094380): calmodulin-like protein 4 isoform X1 [K02183]
* 102096677: calmodulin, striated muscle [K02183]
* CALM1 (102096800): calmodulin [K02183]
* 102088141: myosin light chain kinase, smooth muscle [K00907; EC 2.7.11.18]
* MYLK2 (102093425): myosin light chain kinase 2, skeletal/cardiac muscle [K00907; EC 2.7.11.18]
* MYLK4 (102094050): myosin light chain kinase family member 4 isoform X1 [K00907; EC 2.7.11.18]
* MYLK3 (102095697): myosin light chain kinase 3 [K00907; EC 2.7.11.18]
* MYL6 (102093836): myosin light polypeptide 6 [K12751]
* MYL9 (102095544): myosin regulatory light polypeptide 9 [K12755]
* MYH10 (102087366): myosin-10 [K10352]
* MYH9 (102092970): myosin-9 [K10352]
* MYH11 (102094244): LOW QUALITY PROTEIN: myosin-11 [K10352]
* PLCB2 (102096635): 1-phosphatidylinositol 4,5-bisphosphate phosphodiesterase beta-2 isoform X1 [K05858; EC 3.1.4.11]
* PLCB4 (102097554): 1-phosphatidylinositol 4,5-bisphosphate phosphodiesterase beta-4 isoform X3 [K05858; EC 3.1.4.11]
* PLCB1 (102098150): 1-phosphatidylinositol 4,5-bisphosphate phosphodiesterase beta-1 isoform X1 [K05858; EC 3.1.4.11]
* ITPR1 (102095848): LOW QUALITY PROTEIN: inositol 1,4,5-trisphosphate receptor type 1 [K04958]
* ITPR2 (102096683): inositol 1,4,5-trisphosphate receptor type 2 [K04959]
* ITPR3 (102098742): inositol 1,4,5-trisphosphate receptor type 3 isoform X1 [K04960]
* PRKCA (102084059): protein kinase [K02677; EC 2.7.11.13]
